Organism: Davidia involucrata
Source: MapMan bin assignment (PLAZA 5.0)

Genes assigned to this bin (3):
- Dinv41399
- Dinv42885
- Dinv43215

MapMan bin: Cellular respiration > oxidative phosphorylation > cytochrome c > CCM cytochrome c maturation system (system I) > CcmABC complex > ATP-binding component CcmA
Identifier: 2.4.4.2.1.1
Parent bin: Cellular respiration > oxidative phosphorylation > cytochrome c > CCM cytochrome c maturation system (system I) > CcmABC complex
